L-phenylalanine biosynthesis in Dyadobacter luteus

Class: Amino-acid biosynthesis. Proteins placed by automatic annotation (unreviewed entries).

Sub-pathway: phenylpyruvate from prephenate
Step 1 of 1: prephenate dehydratase (EC 4.2.1.51); chorismate mutase (EC 5.4.99.5). Genes: DSL64_25220 (A0A3D8Y459)
  prephenate + H(+) = 3-phenylpyruvate + CO2 + H2O [RHEA:21648]
  chorismate = prephenate [RHEA:13897]
